D-serine degradation

Organism: Chromochloris zofingiensis
Source: CzofingiensisCyc enzyme list, placed on PMN pathways by enzyme name (computationally predicted pathway/genome database)

Identifier: PWY0-1535
Pathway class: D-Amino Acid Degradation
Part of: D-serine metabolism
Linked pathways: D-serine -> serine racemization
Evidence in the reference record: experimental

Reaction steps:
1. D-serine => 2-aminoprop-2-enoate + H2O (RXN-15581)
   enzyme: D-serine ammonia-lyase (pyruvate-forming), encoded by Cz04g10260
2. 2-aminoprop-2-enoate => 2-iminopropanoate (RXN-15124; spontaneous)
3. 2-iminopropanoate + H2O => pyruvate + ammonium (EC 3.5.99.10; RXN-15127; spontaneous)
   enzyme: 2-iminopropanoate deaminase, encoded by Cz07g19070

Genes (2): Cz04g10260, Cz07g19070
